AMP biosynthesis via salvage pathway in Mycolicibacterium agri

Class: Purine metabolism. Proteins placed by automatic annotation (unreviewed entries).

Sub-pathway: AMP from ADP
Step 1 of 1: adenylate kinase (EC 2.7.4.3). Genes: adk (CQY20_18315, A0A2A7MY06)
  AMP + ATP = 2 ADP [RHEA:12973]

Sub-pathway: AMP from adenine
Step 1 of 1: adenine phosphoribosyltransferase (EC 2.4.2.7). Genes: apt (CQY20_07200, A0A2A7NA21)
  AMP + diphosphate = 5-phospho-alpha-D-ribose 1-diphosphate + adenine [RHEA:16609]
